Threonine biosynthesis in Gephyromycinifex aptenodytis NJES-13

Genome GCF_012277275.1 (Actinomycetota); 2 of 3 orthologous groups present.

- ThrB, Homoserine kinase (COG0083; EC 2.7.1.39): G9V96_RS13220 (WP_168583445.1, 338 aa)
- ThrC, Threonine synthase (COG0498; EC 4.2.3.1): G9V96_RS04390 (WP_168581946.1, 483 aa)
Not found in this genome: SrkA (COG2334)
